EMBL GEMs Paenibacillus rhizosphaerae FSL R5 0378, a genome-scale metabolic model of Paenibacillus rhizosphaerae FSL R5 0378: subsystems with one or two reactions
The model file names no subsystems; reactions are grouped by the subsystem or pathway that their identifiers have in BiGG, VMH, KEGG or MetaCyc, so a group may be only a fragment of its pathway.

- H2O + Nicotinamide adenine dinucleotide + 2-Hydroxy-5-carboxymethylmuconate-Semialdehyde → 2 H+ + Nicotinamide adenine dinucleotide - reduced + 5-Carboxymethyl-2-hydroxymuconate in the cytosol. 4 carboxy 2 hydroxymuconate 6 semialdehyde dehydrogenase (EC 1.2.1.60), no gene assigned.
- 2-Hydroxyhepta-2-4-dienedioate ⇌ 2-Oxohept-3-ene-1,7-dioate in the cytosol. 2-hydroxyhepta-2,4-diene-1,7-dioate isomerase, encoded by WP_076165194.1.
Subsystem: Tyrosine metabolism

- Crotonoyl-CoA + H+ + Nicotinamide adenine dinucleotide - reduced → Butanoyl-CoA + Nicotinamide adenine dinucleotide in the cytosol. Acyl-CoA dehydrogenase (butanoyl-CoA) (EC 1.3.99.2), encoded by WP_076165404.1 or WP_076170363.1.
- ATP + Coenzyme A + Tetradecanoate (n-C14:0) → AMP + Diphosphate + Tetradecanoyl-CoA (n-C14:0CoA) in the cytosol. Fatty acid  CoA ligase  tetradecanoate, encoded by WP_076165401.1 or WP_076165917.1.
Subsystem: Fatty Acid Degradation

- Acyl carrier protein + H2O → Apoprotein + H+ + Pantetheine 4'-phosphate in the cytosol. [acyl-carrier-protein] phosphodiesterase (EC 3.1.4.14), encoded by WP_076167880.1 or WP_076173544.1.
Subsystem: Vitamins & Cofactor Biosynthesis

- ATP + Coenzyme A + Propionate (n-C3:0) → AMP + Propanoyl-CoA + Diphosphate in the cytosol. Acetyl-CoA synthase (propionate) (EC 6.2.1.17), encoded by WP_076169909.1.
Subsystem: Propanoate metabolism

- DAMP + DATP ⇌ 2 DADP in the cytosol. Adenylate kinase (d form), encoded by WP_076176754.1.
- ATP + H+ + Sulfate → Adenosine 5'-phosphosulfate + Diphosphate in the cytosol. Sulfate adenylyltransferase (EC 2.7.7.4), encoded by WP_076176765.1.
Subsystem: Nucleotides

- 5-amino-1-(5-phospho-D-ribosyl)imidazole + 2 H+ → 4-Amino-5-hydroxymethyl-2-methylpyrimidine + Glycolaldehyde + Phosphate in the cytosol. 4 amino 5 hydroxymethyl 2 methylpyrimidine synthetase, no gene assigned.
- H2O + Thiamin → 4-Amino-5-hydroxymethyl-2-methylpyrimidine + 4-Methyl-5-(2-hydroxyethyl)-thiazole + H+ in the cytosol. Thiaminase (EC 3.5.99.2), encoded by WP_076166996.1.
Subsystem: Thiamine metabolism

- 5-amino-1-(5-phospho-D-ribosyl)imidazole + ATP + CO2 + H2O → 5-amino-1-(5-phospho-D-ribosyl)imidazole-4-carboxylate + ADP + 2 H+ + Phosphate in the cytosol. Phosphoribosylaminoimidazole carboxylase  ATP dependent, encoded by WP_076176815.1 and WP_076176816.1.
Subsystem: Purine metabolism (De novo)

- D-Glyceraldehyde + H+ + Nicotinamide adenine dinucleotide phosphate - reduced → Glycerol + Nicotinamide adenine dinucleotide phosphate in the cytosol. Alcohol dehydrogenase  glycerol  NADP (EC 1.1.1.72), encoded by WP_076167398.1 or WP_076167626.1.
- ATP + Dihydroxyacetone → ADP + Dihydroxyacetone phosphate + H+ in the cytosol. Dihydroxyacetone kinase (EC 2.7.1.29), encoded by WP_076165960.1 or WP_076171822.1.
Subsystem: Glycerolipid metabolism

- Formaldehyde + H2O + Nicotinamide adenine dinucleotide → Formate + 2 H+ + Nicotinamide adenine dinucleotide - reduced in the cytosol. Aldehyde dehydrogenase  formaldehyde  NAD (EC 1.2.1.46), encoded by WP_076164836.1.
Subsystem: Redox Metabolism

- Adenosine 5'-phosphosulfate + Reduced thioredoxin → AMP + 2 H+ + Sulfite + Oxidized thioredoxin in the cytosol. Adenosine 5'-phosphosulfate reductase; (EC 1.8.4.10), encoded by WP_076176764.1.
Subsystem: Sulfur metabolism

- L-Arginine + H2O → Ornithine + Urea in the cytosol. Arginase (EC 3.5.3.1), encoded by WP_076176167.1.
Subsystem: Urea cycle/amino group metabolism

- 2 H+ [cytosol] + 2 Ferricytochrome c-553 [cytosol] + Menaquinol 6 [cytosol] → 4 H+ [extracellular space] + Menaquinone 6 [cytosol] + 2 Ferrocytochrome c-553 [cytosol]. BC10 new, no gene assigned.
Subsystem: Respiratory chain

- Betaine aldehyde + H2O + Nicotinamide adenine dinucleotide phosphate → Glycine betaine + 2 H+ + Nicotinamide adenine dinucleotide phosphate - reduced in the cytosol. Betaine-aldehyde dehydrogenase (EC 1.2.1.8), no gene assigned.
- H2O + Choline sulfate → Choline + H+ + Sulfate in the cytosol. CHOLINE-SULFATASE-RXN (EC 3.1.6.6), encoded by WP_084203679.1.
Subsystem: Alternate Carbon and Nitrogen source, Amines and Polyamines Metabolism

- Nicotinamide adenine dinucleotide + R R 2 3 Butanediol ⇌ H+ + Nicotinamide adenine dinucleotide - reduced + R Acetoin in the cytosol. R R  butanediol dehydrogenase (EC 1.1.1.4), encoded by WP_076167470.1 or WP_076171052.1.
- CO2 + H2O ⇌ H+ + Bicarbonate in the cytosol. HCO3 equilibration reaction (EC 4.2.1.1), encoded by WP_076171181.1 or WP_076176442.1 (can also be spontaneous).
Subsystem: Butanoate metabolism

- Dethiobiotin + 2 Sulfur → Biotin + H+ + Hydrogen sulfide in the cytosol. Biotin synthase (EC 2.8.1.6), encoded by WP_076172546.1.
Subsystem: Coenzymes and prosthetic groups

- 2 H+ + Hydrogen peroxide + 2 Ferrocytochrome c-553 → 2 H2O + 2 Ferricytochrome c-553 in the cytosol. CCP (EC 1.11.1.5), no gene assigned.
Subsystem: ROS Detoxification

- 2-Dehydro-3-deoxy-D-gluconate [extracellular space] + H+ [extracellular space] ⇌ 2-Dehydro-3-deoxy-D-gluconate [cytosol] + H+ [cytosol]. 2-dehydro-3-deoxy-D-gluconate transport via proton symport, reversible, encoded by WP_076172238.1.
- H+ [extracellular space] + D-Sorbitol [extracellular space] → H+ [cytosol] + D-Sorbitol [cytosol]. D sorbitol transport in via proton symport, encoded by WP_076171865.1.
Subsystem: Secondary transporters

- Dihydroneopterin → Glycolaldehyde + 2 Amino 4 hydroxy 6 hydroxymethyl 7 8 dihydropteridine in the cytosol. Dihydroneopterin aldolase, encoded by WP_076176691.1.
- 4-Aminobenzoate + 2 Amino 4 hydroxy 6 hydroxymethyl 7 8 dihydropteridine → Dihydropteroate + H2O in the cytosol. Dihydropteroate synthase, encoded by WP_076176690.1.
Subsystem: Folate biosynthesis

- (S)-Dihydroorotate + Menaquinone 6 ⇌ Orotate + Menaquinol 6 in the cytosol. DHORD3 (EC 1.3.3.1), encoded by WP_076170733.1.
Subsystem: UTP/CTP de novo Synthesis

- 124 H2O + Celluose (n=500 repeating units, beta-1,4 glc) → 125 Cellulose (n=4 repeating units) in the extracellular space. Endoglucanase (beta-1,4 glc) (extracellular), encoded by WP_076173026.1.
Subsystem: Cellulose Metabolism

- ATP + 9 Coenzyme A + 8 Flavin adenine dinucleotide oxidized + 8 H2O + 8 Nicotinamide adenine dinucleotide + Octadecanoate (n-C18:0) → 9 Acetyl-CoA + AMP + 8 Flavin adenine dinucleotide reduced + 8 H+ + 8 Nicotinamide adenine dinucleotide - reduced + Diphosphate in the cytosol. Fatty acid oxidation (octadecanoate), no gene assigned.
Subsystem: Fatty Acid Metabolism

- Formate + Nicotinamide adenine dinucleotide → CO2 + Nicotinamide adenine dinucleotide - reduced in the cytosol. Formate dehydrogenase (EC 1.2.1.2), encoded by (WP_076173659.1 and WP_076173758.1) or (WP_076173758.1 and WP_076174773.1).
Subsystem: Methane metabolism

- O2 + Ethanesulfonate + Flavin mononucleotide reduced → Acetaldehyde + FMN + H+ + H2O + Sulfite in the cytosol. FMN dependent monooxygenase  ethanesulfonate, no gene assigned.
- 4 H+ + 3 Nicotinamide adenine dinucleotide phosphate - reduced + Sulfite → 3 H2O + Hydrogen sulfide + 3 Nicotinamide adenine dinucleotide phosphate in the cytosol. Sulfite reductase  NADPH2 (EC 1.8.1.2), encoded by WP_076167181.1 or WP_076167184.1.
Subsystem: Phosphate and sulfur

- 5,6,7,8-Tetrahydrofolate + S Aminomethyldihydrolipoylprotein → 5,10-Methylenetetrahydrofolate + Ammonium + Dihydrolipolprotein in the cytosol. Glycine cleavage complex (EC 2.1.2.10), encoded by WP_076169677.1 or (WP_076169677.1 and WP_076169681.1).
Subsystem: One carbon pool by folate

- 1124 H2O + Glycogen (n=1500 repeat units) (glc alpha 1,4/6 glc) → 750 D-Glucose + 375 Maltose in the extracellular space. Glycogen hydrolysis by samylases, encoded by WP_084204000.1.
Subsystem: Glycogen Metabolism

- (R)-S-Lactoylglutathione ⇌ Reduced glutathione + Methylglyoxal in the cytosol. Glyoxalase I; Ni-dependent (EC 4.4.1.5), encoded by WP_076172708.1.
Subsystem: Calvin cycle/Pentose phosphate pathway

- 2 Reduced glutathione + Hydrogen peroxide → Oxidized glutathione + 2 H2O in the cytosol. Glutathione peridoxase (EC 1.11.1.9), encoded by WP_076171834.1 or WP_076173484.1.
Subsystem: Glutathione metabolism

- Acetyl-CoA + 20 H+ + 7 Malonyl-CoA + 14 Nicotinamide adenine dinucleotide phosphate - reduced → 7 CO2 + 8 Coenzyme A + 6 H2O + Hexadecanoate (n-C16:0) + 14 Nicotinamide adenine dinucleotide phosphate in the cytosol. B-ketoacyl synthetase (palmitate, n-C16:0) (EC 2.3.1.85), encoded by WP_076168244.1 and WP_076168252.1.
Subsystem: Fatty acid elongation

- H2O + Laminaribiose → 2 D-Glucose in the cytosol. Laminaribiase, encoded by WP_076171867.1 or WP_076175984.1.
- 14 H2O + Laminarin (n=30 repeat units, beta -1,3 glc) → 15 Laminaribiose in the extracellular space. Laminarinase (extracellular), encoded by WP_076165752.1.
Subsystem: Laminarine Metabolism

- Coenzyme A + Nicotinamide adenine dinucleotide + Propanal ⇌ H+ + Nicotinamide adenine dinucleotide - reduced + Propanoyl-CoA in the cytosol. Methylmalonate-semialdehyde dehydrogenase (propanol) (EC 1.2.1.87), encoded by WP_076166574.1.
Subsystem: 1 2 Propanediol Catabolism

- Coenzyme A + Malonate semialdehyde + Nicotinamide adenine dinucleotide → Acetyl-CoA + CO2 + Nicotinamide adenine dinucleotide - reduced in the cytosol. Methylmalonate-semialdehyde dehydrogenase (malonic semialdehyde) (EC 1.2.1.27), encoded by WP_076166574.1.
Subsystem: Inositol Metabolism

- Nicotinamide adenine dinucleotide + D-Mannitol → D-Fructose + H+ + Nicotinamide adenine dinucleotide - reduced in the cytosol. Mannitol dehydrogenase (fructose) (EC 1.1.1.67), encoded by WP_076171052.1.
- Nicotinamide adenine dinucleotide + D-Mannitol ⇌ H+ + D-Mannose + Nicotinamide adenine dinucleotide - reduced in the cytosol. Mannitol dehydrogenase (EC 1.1.1.255), encoded by WP_076171052.1.
Subsystem: Mannitol Metabolism

- H+ + Nicotinate + 5-Phospho-alpha-D-ribose 1-diphosphate → Nicotinate D-ribonucleotide + Diphosphate in the cytosol. NAPRTase (EC 2.4.2.11), encoded by WP_076165847.1.
Subsystem: Nicotinate and nicotinamide metabolism

- H+ + Ammonia ⇌ Ammonium in the cytosol. Ammomnium proton dissociation, spontaneous (no gene).
Subsystem: Other

- ATP + H2O → ADP + H+ + Phosphate in the cytosol. Nucleoside-triphosphatase (ATP) (EC 3.6.4.9), encoded by WP_076169778.1 or WP_076169941.1 or WP_076170550.1 or WP_076176680.1.
- ATP + H2O → ADP + H+ + Phosphate in the cytosol. ATP maintenance requirement (EC 3.6.1.15, 3.6.1.3, 3.6.1.5), spontaneous (no gene).
Subsystem: Biomass and maintenance functions

- H+ + Oxalate → CO2 + Formate in the cytosol. Oxalate decarboxylase (EC 4.1.1.2), encoded by WP_076171838.1 or WP_084203700.1.
Subsystem: Photorespiration/Glyoxylate Degredation

- H+ + Pyruvate + Lipoamide → CO2 + S-Acetyldihydrolipoamide in the cytosol. Pyruvate dehydrogenase (lipoamide) (EC 1.2.4.1), no gene assigned.
- Coenzyme A + S-Acetyldihydrolipoamide ⇌ Acetyl-CoA + Dihydrolipoamide in the cytosol. Pyruvate dehydrogenase (dihydrolipoamide) reversible (EC 2.3.1.12), no gene assigned.
Subsystem: Gluconeogenesis

- Nicotinamide adenine dinucleotide + Dihydrolipoamide → H+ + Nicotinamide adenine dinucleotide - reduced + Lipoamide in the cytosol. Pyruvate dehydrogenase (dihydrolipoamide dehydrogenase) reversible (EC 1.8.1.4), encoded by WP_076171339.1.
Subsystem: TCA cycle

- ATP + Diphosphate → ADP + Inorganic triphosphate in the cytosol. Polyphosphate kinase, encoded by WP_076174909.1.
Subsystem: Respiration

- H2O + Raffinose → D-Fructose + Melibiose in the cytosol. Raffinose hydrolyzing enzyme (EC 3.2.1.26), encoded by WP_076168649.1 or WP_084203857.1.
Subsystem: Raffinose Metabolism

- H2O + Raffinose → D-Fructose + Melibiose in the periplasm. Raffinose hydrolase (EC 3.2.1.26), encoded by WP_076168649.1 or WP_084203857.1.
Subsystem: Alternate Carbon source

- Phosphoenolpyruvate [cytosol] + D-Sorbitol [extracellular space] → Pyruvate [cytosol] + D-Sorbitol 6-phosphate [cytosol]. D-sorbitol transport via PEP:Pyr PTS, no gene assigned.
Subsystem: PEP-dependent transporter

- D-Fructose 6-phosphate + UDPglucose → H+ + Sucrose 6-phosphate + UDP in the cytosol. Sucrose phosphate synthase (EC 2.4.1.14), no gene assigned.
- H2O + Sucrose 6-phosphate → Phosphate + Sucrose in the cytosol. Sucrose-phosphate phosphatase (EC 3.1.3.24), encoded by WP_076164895.1.
Subsystem: Glycogen and sucrose metabolism

- H+ + Nicotinamide adenine dinucleotide phosphate - reduced + Succinyl-CoA ⇌ Coenzyme A + Nicotinamide adenine dinucleotide phosphate + Succinic semialdehyde in the cytosol. Succinyl-coA reductase (NADPH) (EC 1.2.1.76), encoded by WP_076168477.1.
Subsystem: Oxidoreduction of electron transfer metabolites

- DTDP-L-rhamnose + Nicotinamide adenine dinucleotide phosphate ⇌ DTDP-4-dehydro-6-deoxy-L-mannose + H+ + Nicotinamide adenine dinucleotide phosphate - reduced in the cytosol. DTDP-4-dehydrorhamnose reductase (EC 1.1.1.133), encoded by WP_076174506.1.
Subsystem: Lipopolysaccharide biosynthesis

- Hydrogen peroxide + Reduced thioredoxin → 2 H2O + Oxidized thioredoxin in the cytosol. Hydrogen peroxide reductase (thioredoxin) (EC 1.11.1.16), encoded by (WP_076166122.1 and WP_076175761.1) or (WP_076168983.1 and WP_076173232.1) or (WP_076173232.1 and WP_076176171.1) or (WP_076174051.1 and WP_076175761.1).
Subsystem: Cofactor and Prosthetic Group Metabolism

- 2-Oxoglutarate + L-Tryptophan ⇌ L-Glutamate + Indolepyruvate in the cytosol. Tryptophan transaminase (EC 2.6.1.27), encoded by WP_076166909.1 or WP_076170629.1 or WP_076170674.1 or WP_076174964.1.
Subsystem: Tryptophan metabolism

- H2O + UDP-N-acetyl-D-glucosamine → N-Acetyl-D-mannosamine + H+ + UDP in the cytosol. UDP-N-acetyl-D-glucosamine 2-epimerase (Hydrolysis) (EC 5.1.3.7), encoded by WP_076166138.1 or WP_076174134.1 or WP_076174687.1.
Subsystem: Aminosugar metabolism